Organism: Methylobacterium aquaticum. Proteins placed by automatic annotation (unreviewed entries).

Sub-pathway: heme A from heme O
Step 1 of 1: heme a synthase (EC 1.17.99.9). Genes: ctaA (Maq22A_c26125, A0A0C6FLR7)
  Fe(II)-heme o + 2 A + H2O = Fe(II)-heme a + 2 AH2 [RHEA:63388]

Pathway: heme A biosynthesis (porphyrin-containing compound metabolism) in Methylobacterium aquaticum.
